Pathway: Phototransduction - fly - Astyanax mexicanus (Mexican tetra)
KEGG pathway amex04745
Organism: Astyanax mexicanus (Mexican tetra) (Eukaryotes > Animals > Fishes > Characiformes)
Projected from a reference pathway through KEGG orthologs, so not all of it need apply to this organism.
Class: Organismal Systems > Sensory system

Interactions and regulation (reference wiring, genes placed by orthology):
* Key: -> activation, -| inhibition, => induced expression, =| repressed expression, --- binding, -+- dissociation, ..> indirect effect, -/- lost interaction, ... state change.
* calm3b group (calm3b, calm3a, calm2a, calml4a, calml4b, calm1b, calm2b, calm1a, 103025738 [CALM]) --- myo3b/myo3a
* myo3b/myo3a --- actb2/actb1
* gng13a/gng13b/103042808 [GNAQ] -> plcb1l group (plcb1l, plcb3, plcb4a, plcb2, 103022380 [PLCB], 103033987 [PLCB])
* plcb1l group -> Diacylglycerol; D-myo-Inositol 1,4,5-trisphosphate
* Diacylglycerol -> prkcaa/prkcab
* prkcaa/prkcab -> trpc4a/trpc4b (phosphorylation)
* D-myo-Inositol 1,4,5-trisphosphate -> itpr1a/itpr1b
* Arachidonate -> trpc4a/trpc4b
* Calcium cation -> prkcaa/prkcab
* Calcium cation --- calm3b group
* Calcium cation ..> trpc4a/trpc4b

Genes:
* grk3 (103046030): beta-adrenergic receptor kinase 2 isoform X2 [K00910; EC 2.7.11.15]
* calm3b (103023587): calmodulin 3b (phosphorylase kinase, delta) [K02183]
* calm3a (103024819): calmodulin 3a (phosphorylase kinase, delta) [K02183]
* 103025738: calglandulin [K02183]
* calm2a (103028596): calmodulin 2a (phosphorylase kinase, delta) [K02183]
* calml4a (103029589): calmodulin-like protein 4a [K02183]
* calml4b (103032770): calmodulin-like protein 4 [K02183]
* calm1b (103037741): calmodulin-1b [K02183]
* calm2b (103042400): calmodulin 2b, (phosphorylase kinase, delta) [K02183]
* calm1a (111188412): calmodulin-1a [K02183]
* prkcaa (103044047): protein kinase C, alpha, a [K02677; EC 2.7.11.13]
* prkcab (111192909): protein kinase C alpha type isoform X1 [K02677; EC 2.7.11.13]
* camk2d2 (103030568): calcium/calmodulin-dependent protein kinase type II delta 2 chain isoform X1 [K04515; EC 2.7.11.17]
* camk2g1 (103032713): calcium/calmodulin-dependent protein kinase (CaM kinase) II gamma 1 isoform X1 [K04515; EC 2.7.11.17]
* camk2b2 (103033831): calcium/calmodulin-dependent protein kinase type II subunit beta isoform X1 [K04515; EC 2.7.11.17]
* camk2d1 (103041877): calcium/calmodulin-dependent protein kinase type II delta 1 chain isoform X8 [K04515; EC 2.7.11.17]
* camk2b1 (103043420): calcium/calmodulin-dependent protein kinase (CaM kinase) II beta 1 isoform X1 [K04515; EC 2.7.11.17]
* camk2g2 (103044561): calcium/calmodulin-dependent protein kinase type II subunit gamma isoform X9 [K04515; EC 2.7.11.17]
* camk2a (103045689): calcium/calmodulin-dependent protein kinase type II subunit alpha isoform X1 [K04515; EC 2.7.11.17]
* gng13a (103034321): guanine nucleotide-binding protein G(I)/G(S)/G(O) subunit gamma-13a [K04547]
* gng13b (103040197): guanine nucleotide-binding protein G(I)/G(S)/G(O) subunit gamma-13b [K04547]
* 103042808: guanine nucleotide-binding protein G(q) subunit alpha [K04634]
* itpr1a (103030168): inositol 1,4,5-trisphosphate receptor type 1 isoform X1 [K04958]
* itpr1b (103040877): inositol 1,4,5-trisphosphate receptor type 1 isoform X1 [K04958]
* trpc4a (103035222): transient receptor potential cation channel subfamily C member 4 [K04967]
* trpc4b (103045092): transient receptor potential cation channel subfamily C member 4 [K04967]
* actb2 (103030443): actin, cytoplasmic 2 [K05692]
* actb1 (103039558): actin, cytoplasmic 1 [K05692]
* plcb1l (103021983): 1-phosphatidylinositol 4,5-bisphosphate phosphodiesterase beta-1 isoform X1 [K05858; EC 3.1.4.11]
* 103022380: 1-phosphatidylinositol 4,5-bisphosphate phosphodiesterase beta-4 isoform X1 [K05858; EC 3.1.4.11]
* plcb3 (103029357): 1-phosphatidylinositol 4,5-bisphosphate phosphodiesterase beta-3 [K05858; EC 3.1.4.11]
* plcb4a (103033015): 1-phosphatidylinositol 4,5-bisphosphate phosphodiesterase beta-4 isoform X1 [K05858; EC 3.1.4.11]
* 103033987: 1-phosphatidylinositol 4,5-bisphosphate phosphodiesterase beta-1 isoform X1 [K05858; EC 3.1.4.11]
* plcb2 (103041573): 1-phosphatidylinositol 4,5-bisphosphate phosphodiesterase beta-2 [K05858; EC 3.1.4.11]
* myo3b (103036686): myosin-IIIb isoform X1 [K08834; EC 2.7.11.1]
* myo3a (103043185): myosin-IIIa isoform X1 [K08834; EC 2.7.11.1]
* daglb (103025334): sn1-specific diacylglycerol lipase [K13806; EC 3.1.1.116]
* dagla (103028196): sn1-specific diacylglycerol lipase [K13806; EC 3.1.1.116]
* ppef1 (103021363): serine/threonine-protein phosphatase with EF-hands [K13807; EC 3.1.3.16]
* 103028051: serine/threonine-protein phosphatase with EF-hands [K13807; EC 3.1.3.16]
* ppef2a (103047260): serine/threonine-protein phosphatase with EF-hands [K13807; EC 3.1.3.16]
